Organism: Exobacillus caeni. Proteins placed by automatic annotation (unreviewed entries).

Other members. Genes: FCL54_16970 (A0A5R9F0X8)

Pathway: staphyloxanthin biosynthesis (carotenoid biosynthesis) in Exobacillus caeni.
